41447 (GEMsforTrophicLevels): Carnitine shuttle (peroxisomal)
Organism: Seriola dumerili
8 reactions and 11 genes.

reaction | equation | compartment | EC | gene rule | PMID
HMR_3027 | L-carnitine [cytosol] + malonyl-carnitin [peroxisome] ⇌ L-carnitine [peroxisome] + malonyl-carnitin [cytosol] | several | - | - | 14598172, 18406340, 6361812, 8132483, 1735445, 1988962, 2351134, 2355017, 7892212
HMR_3028 | CoA + malonyl-carnitin ⇌ L-carnitine + malonyl-CoA | peroxisome | 2.3.1.21 | cpt1a2b or cpt1b or cpt1ab or LOC111219542 | 1735445, 1988962, 2355017, 6361812, 7892212
HMR_3029 | L-carnitine [cytosol] + O-acetylcarnitine [peroxisome] ⇌ L-carnitine [peroxisome] + O-acetylcarnitine [cytosol] | several | - | crata or LOC111231796 or zgc:154046 | 14598172, 1735445, 18406340, 1988962, 2351134, 2355017, 6361812, 7892212, 8132483
HMR_3030 | CoA + O-acetylcarnitine ⇌ acetyl-CoA + L-carnitine | peroxisome | 2.3.1.7 | crata or LOC111231796 or zgc:154046 | 2351134, 12562770, 14598172, 6361812, 8132483
HMR_3033 | L-carnitine [cytosol] + L-octanoylcarnitine [peroxisome] ⇌ L-carnitine [peroxisome] + L-octanoylcarnitine [cytosol] | several | - | ENSSDUG00000008350 or slc25a29 or slc25a29l | 14598172, 18406340, 6361812, 8132483, 1735445, 1988962, 2351134, 2355017, 7892212
HMR_3034 | CoA + L-octanoylcarnitine ⇌ L-carnitine + octanoyl-CoA | peroxisome | 2.3.1.137 | crot | 1735445, 1988962, 2355017, 6361812, 7892212
HMR_3035 | L-carnitine [cytosol] + O-propanoylcarnitine [peroxisome] ⇌ L-carnitine [peroxisome] + O-propanoylcarnitine [cytosol] | several | - | ENSSDUG00000008350 or slc25a29 or slc25a29l | -
HMR_3037 | CoA + O-propanoylcarnitine ⇌ L-carnitine + propanoyl-CoA | peroxisome | 2.3.1.137 | crata or LOC111231796 or zgc:154046 | 2351134, 12562770

Genes: cpt1a2b, cpt1b, cpt1ab, LOC111219542, crata, LOC111231796, zgc:154046, ENSSDUG00000008350, slc25a29, slc25a29l, crot